Organism: Tripterygium wilfordii
Source: MapMan bin assignment (PLAZA 5.0)

Genes assigned to this bin (1):
- TWI56G1347

MapMan bin: Multi-process regulation > phosphatidylinositol and inositol phosphate system > biosynthesis > inositol phosphate kinase activities > inositol pentakisphosphate kinase (IPK1)
Identifier: 27.5.1.5.1
Parent bin: Multi-process regulation > phosphatidylinositol and inositol phosphate system > biosynthesis > inositol phosphate kinase activities
